Sterol Biosynthesis in Flavobacterium cauense R2A 7
Subsystem of EMBL GEMs Flavobacterium cauense R2A 7, a genome-scale metabolic model of Flavobacterium cauense R2A 7. It holds 3 reactions and 1 gene.
The model file names no subsystems; reactions are grouped by the subsystem or pathway that their identifiers have in BiGG, VMH, KEGG or MetaCyc, so a group may be only a fragment of its pathway.

1. Mevalonate kinase  atp, EC 2.7.1.36
   ATP + R Mevalonate → ADP + H+ + R 5 Phosphomevalonate  (cytosol)

2. Phosphomevalonate kinase, EC 2.7.4.2
   ATP + R 5 Phosphomevalonate → ADP + R 5 Diphosphomevalonate  (cytosol)

3. Diphosphomevalonate decarboxylase, EC 4.1.1.33
   ATP + R 5 Diphosphomevalonate → ADP + CO2 + Isopentenyl diphosphate + Phosphate  (cytosol)
   Genes: WP_023569333.1